A KEGG organism pathway
Organism: Uncinocarpus reesii (Eukaryotes > Fungi > Ascomycetes > Eurotiomycetes)
Projected from a reference pathway through KEGG orthologs, so not all of it need apply to this organism.

Reactions:
* Selenate => Adenylyl selenate. ATP + Selenate <=> Diphosphate + Adenylyl selenate (R04929, EC 2.7.7.4). Catalysed by sulfate adenylyltransferase: UREG_00498.
* Se-Methyl-L-selenocysteine => Methaneselenol. Se-Methyl-L-selenocysteine + H2O <=> Pyruvate + Ammonia + Methaneselenol (R09366, EC 4.4.1.1). Catalysed by cystathionine gamma-lyase: UREG_01504.
* L-Selenocysteine => L-Selenocystathionine. O-Phosphorylhomoserine + L-Selenocysteine <=> L-Selenocystathionine + Orthophosphate (R04944, EC 2.5.1.48). Catalysed by cystathionine gamma-synthase: UREG_02299, UREG_06985.
* L-Selenocystathionine => Selenohomocysteine. L-Selenocystathionine + H2O <=> Selenohomocysteine + Ammonia + Pyruvate (R04941, EC 4.4.1.13). Catalysed by cysteine-S-conjugate beta-lyase: UREG_02666.
* Selenohomocysteine => L-Selenomethionine. Selenohomocysteine + 5-Methyltetrahydropteroyltri-L-glutamate <=> L-Selenomethionine + Tetrahydropteroyltri-L-glutamate (R09365, EC 2.1.1.14). Catalysed by 5-methyltetrahydropteroyltriglutamate--homocysteine methyltransferase: UREG_01910.
* L-Selenomethionine => Methaneselenol. L-Selenomethionine + H2O <=> Methaneselenol + Ammonia + 2-Oxobutanoate (R04770, EC 4.4.1.1). Catalysed by cystathionine gamma-lyase: UREG_01504.
* L-Selenomethionine => Selenomethionyl-tRNA(Met). ATP + L-Selenomethionine + tRNA(Met) <=> AMP + Diphosphate + Selenomethionyl-tRNA(Met) (R04773, EC 6.1.1.10). Catalysed by methionyl-tRNA synthetase: UREG_04738, UREG_05728.
* L-Selenocysteine => L-Selenocystathionine. O-Succinyl-L-homoserine + L-Selenocysteine <=> L-Selenocystathionine + Succinate (R04946, EC 2.5.1.48). Catalysed by cystathionine gamma-synthase: UREG_02299, UREG_06985.
* Selenite => Hydrogen selenide. Hydrogen selenide + 3 NADP+ + 3 H2O <=> Selenite + 3 NADPH + 5 H+ (R03596, EC 1.8.1.9). Catalysed by thioredoxin reductase (NADPH): UREG_00630.
* Methylselenic acid => Methaneselenol. 2 NADPH + 2 H+ + Methylselenic acid <=> 2 NADP+ + 2 H2O + Methaneselenol (R09372, EC 1.8.1.9). Catalysed by thioredoxin reductase (NADPH): UREG_00630.

Name of this pathway: Selenocompound metabolism - Uncinocarpus reesii
KEGG pathway ure00450
Class: Metabolism > Metabolism of other amino acids
